# Protein modification > glycosylation > N-linked glycosylation > dolichol-phosphate-linked oligosaccharide precursor assembly > alpha-1,2 glucosyltransferase (ALG10)

Organism: Digitaria exilis
Source: MapMan bin assignment (PLAZA 5.0)

Genes assigned to this bin (2):
- Dexi7B01G0012460
- Dexi7A01G0011780

Identifier: 18.1.1.4.11
Parent bin: Protein modification > glycosylation > N-linked glycosylation > dolichol-phosphate-linked oligosaccharide precursor assembly
